Purine metabolism - Tenacibaculum singaporense
KEGG pathway tsig00230
Organism: Tenacibaculum singaporense (Prokaryotes > Bacteria > Bacteroidota > Tenacibaculum)
Genes are placed on KEGG's reference pathway by orthology. The organism may not use every step.
Class: Metabolism > Nucleotide metabolism

## De novo purine biosynthesis, PRPP + glutamine => IMP (module M00048, complete in this genome)
1) 5-Phospho-alpha-D-ribose 1-diphosphate + L-Glutamine => 5-Phosphoribosylamine. 5-Phosphoribosylamine + Diphosphate + L-Glutamate <=> L-Glutamine + 5-Phospho-alpha-D-ribose 1-diphosphate + H2O (R01072, EC 2.4.2.14). Catalysed by amidophosphoribosyltransferase: D6T69_04230.
2) 5-Phosphoribosylamine => 5'-Phosphoribosylglycinamide. ATP + 5-Phosphoribosylamine + Glycine <=> ADP + Orthophosphate + 5'-Phosphoribosylglycinamide (R04144, EC 6.3.4.13). Catalysed by phosphoribosylamine---glycine ligase: purD (D6T69_02400).
3) 5'-Phosphoribosylglycinamide => 5'-Phosphoribosyl-N-formylglycinamide. 10-Formyltetrahydrofolate + 5'-Phosphoribosylglycinamide <=> Tetrahydrofolate + 5'-Phosphoribosyl-N-formylglycinamide (R04325, EC 2.1.2.2). Catalysed by phosphoribosylglycinamide formyltransferase 1: purN (D6T69_03800).
4) 5'-Phosphoribosyl-N-formylglycinamide => 2-(Formamido)-N1-(5'-phosphoribosyl)acetamidine. ATP + 5'-Phosphoribosyl-N-formylglycinamide + L-Glutamine + H2O <=> ADP + Orthophosphate + 2-(Formamido)-N1-(5'-phosphoribosyl)acetamidine + L-Glutamate (R04463, EC 6.3.5.3). Catalysed by phosphoribosylformylglycinamidine synthase: D6T69_09590.
5) 2-(Formamido)-N1-(5'-phosphoribosyl)acetamidine => Aminoimidazole ribotide. ATP + 2-(Formamido)-N1-(5'-phosphoribosyl)acetamidine <=> ADP + Orthophosphate + Aminoimidazole ribotide (R04208, EC 6.3.3.1). Catalysed by phosphoribosylformylglycinamidine cyclo-ligase: D6T69_14255.
6) Aminoimidazole ribotide => 5-Carboxyamino-1-(5-phospho-D-ribosyl)imidazole. ATP + Aminoimidazole ribotide + HCO3- <=> ADP + Orthophosphate + 5-Carboxyamino-1-(5-phospho-D-ribosyl)imidazole (R07404, EC 6.3.4.18). Catalysed by 5-(carboxyamino)imidazole ribonucleotide synthase: D6T69_15110.
7) 5-Carboxyamino-1-(5-phospho-D-ribosyl)imidazole <=> 1-(5-Phospho-D-ribosyl)-5-amino-4-imidazolecarboxylate (R07405, EC 5.4.99.18). Catalysed by 5-(carboxyamino)imidazole ribonucleotide mutase: purE (D6T69_15115).
8) 1-(5-Phospho-D-ribosyl)-5-amino-4-imidazolecarboxylate <=> 1-(5'-Phosphoribosyl)-5-amino-4-(N-succinocarboxamide)-imidazole. ATP + 1-(5-Phospho-D-ribosyl)-5-amino-4-imidazolecarboxylate + L-Aspartate <=> ADP + Orthophosphate + 1-(5'-Phosphoribosyl)-5-amino-4-(N-succinocarboxamide)-imidazole (R04591, EC 6.3.2.6). Catalysed by phosphoribosylaminoimidazole-succinocarboxamide synthase: D6T69_08650.
9) 1-(5'-Phosphoribosyl)-5-amino-4-(N-succinocarboxamide)-imidazole <=> 1-(5'-Phosphoribosyl)-5-amino-4-imidazolecarboxamide. 1-(5'-Phosphoribosyl)-5-amino-4-(N-succinocarboxamide)-imidazole <=> Fumarate + 1-(5'-Phosphoribosyl)-5-amino-4-imidazolecarboxamide (R04559, EC 4.3.2.2). Catalysed by adenylosuccinate lyase: D6T69_10820.
10) 1-(5'-Phosphoribosyl)-5-amino-4-imidazolecarboxamide => 1-(5'-Phosphoribosyl)-5-formamido-4-imidazolecarboxamide. 10-Formyltetrahydrofolate + 1-(5'-Phosphoribosyl)-5-amino-4-imidazolecarboxamide <=> Tetrahydrofolate + 1-(5'-Phosphoribosyl)-5-formamido-4-imidazolecarboxamide (R04560, EC 2.1.2.3). Catalysed by phosphoribosylaminoimidazolecarboxamide formyltransferase / IMP cyclohydrolase: purH (D6T69_05195).
11) 1-(5'-Phosphoribosyl)-5-formamido-4-imidazolecarboxamide <=> IMP. IMP + H2O <=> 1-(5'-Phosphoribosyl)-5-formamido-4-imidazolecarboxamide (R01127, EC 3.5.4.10). Catalysed by phosphoribosylaminoimidazolecarboxamide formyltransferase / IMP cyclohydrolase: purH.

## Guanine ribonucleotide biosynthesis, IMP => GDP,GTP (module M00050, complete in this genome)
1) IMP => Xanthosine 5'-phosphate. IMP + NAD+ + H2O <=> Xanthosine 5'-phosphate + NADH + H+ (R01130, EC 1.1.1.205). Catalysed by IMP dehydrogenase: guaB (D6T69_08275).
2) Xanthosine 5'-phosphate => GMP. ATP + Xanthosine 5'-phosphate + Ammonia <=> AMP + Diphosphate + GMP (R01230, EC 6.3.5.2). Catalysed by GMP synthase (glutamine-hydrolysing): D6T69_05760. Alternatively: ATP + Xanthosine 5'-phosphate + L-Glutamine + H2O <=> AMP + Diphosphate + GMP + L-Glutamate (R01231, EC 6.3.5.2). Catalysed by GMP synthase (glutamine-hydrolysing): D6T69_05760.
3) GMP <=> GDP. ATP + GMP <=> ADP + GDP (R00332, EC 2.7.4.8). Catalysed by guanylate kinase: D6T69_00940.
4) GDP <=> GTP. ATP + GDP <=> ADP + GTP (R00330, EC 2.7.4.6). Catalysed by nucleoside-diphosphate kinase: D6T69_13365.

## Adenine ribonucleotide biosynthesis, IMP => ADP,ATP (module M00049, complete in this genome)
1) IMP => N6-(1,2-Dicarboxyethyl)-AMP. GTP + IMP + L-Aspartate <=> GDP + Orthophosphate + N6-(1,2-Dicarboxyethyl)-AMP (R01135, EC 6.3.4.4). Catalysed by adenylosuccinate synthase: D6T69_10400.
2) N6-(1,2-Dicarboxyethyl)-AMP => AMP. N6-(1,2-Dicarboxyethyl)-AMP <=> Fumarate + AMP (R01083, EC 4.3.2.2). Catalysed by adenylosuccinate lyase: D6T69_10820.
3) AMP <=> ADP. ATP + AMP <=> 2 ADP (R00127, EC 2.7.4.3). Catalysed by adenylate kinase: D6T69_05455, D6T69_13290.
4) ADP <=> ATP. ATP + NDP <=> ADP + Nucleoside triphosphate (R00331, EC 2.7.4.6). Catalysed by nucleoside-diphosphate kinase: D6T69_13365.

## Deoxyribonucleotide biosynthesis, ADP/GDP/CDP/UDP => dATP/dGTP/dCTP/dUTP (module M00053, complete in this genome)
1) ADP => dADP. dADP + Thioredoxin disulfide + H2O <=> Thioredoxin + ADP (R02017, EC 1.17.4.1). Catalysed by ribonucleoside-diphosphate reductase alpha chain: D6T69_02875, D6T69_14250; ribonucleoside-diphosphate reductase beta chain: D6T69_02870.
2) dADP <=> dATP. ATP + dADP <=> ADP + dATP (R01137, EC 2.7.4.6). Catalysed by nucleoside-diphosphate kinase: D6T69_13365.
3) New starting compound: GDP => dGDP. dGDP + Thioredoxin disulfide + H2O <=> GDP + Thioredoxin (R02019, EC 1.17.4.1). Catalysed by ribonucleoside-diphosphate reductase alpha chain: D6T69_02875, D6T69_14250; ribonucleoside-diphosphate reductase beta chain: D6T69_02870.
4) dGDP <=> dGTP. ATP + dGDP <=> ADP + dGTP (R01857, EC 2.7.4.6). Catalysed by nucleoside-diphosphate kinase: D6T69_13365.
5) New starting compound: CDP => dCDP. dCDP + Thioredoxin disulfide + H2O <=> Thioredoxin + CDP (R02024, EC 1.17.4.1). Catalysed by ribonucleoside-diphosphate reductase alpha chain: D6T69_02875, D6T69_14250; ribonucleoside-diphosphate reductase beta chain: D6T69_02870.
6) dCDP => dCTP. ATP + dCDP <=> ADP + dCTP (R02326, EC 2.7.4.6). Catalysed by nucleoside-diphosphate kinase: D6T69_13365.
7) New starting compound: UDP => dUDP. dUDP + Thioredoxin disulfide + H2O <=> Thioredoxin + UDP (R02018, EC 1.17.4.1). Catalysed by ribonucleoside-diphosphate reductase alpha chain: D6T69_02875, D6T69_14250; ribonucleoside-diphosphate reductase beta chain: D6T69_02870.
8) dUDP => dUTP. ATP + dUDP <=> ADP + dUTP (R02331, EC 2.7.4.6). Catalysed by nucleoside-diphosphate kinase: D6T69_13365.

## Guanine ribonucleotide degradation, GMP => Urate (module M00959, complete in this genome)
1) GMP => Guanosine. GMP + H2O <=> Guanosine + Orthophosphate (R01227, EC 3.1.3.5). Catalysed by 5'/3'-nucleotidase: surE (D6T69_05395).
2) Guanosine <=> Guanine. Guanosine + Orthophosphate <=> Guanine + alpha-D-Ribose 1-phosphate (R02147, EC 2.4.2.1). Catalysed by purine-nucleoside phosphorylase: D6T69_03680; purine-nucleoside phosphorylase: deoD (D6T69_06485).
3) Guanine => Xanthine. Guanine + H2O <=> Xanthine + Ammonia (R01676, EC 3.5.4.3). Catalysed by guanine deaminase: D6T69_08955.
4) Xanthine => Urate. Xanthine + NAD+ + H2O <=> Urate + NADH + H+ (R02103, EC 1.17.1.4). Catalysed by xanthine dehydrogenase small subunit: D6T69_07135; xanthine dehydrogenase large subunit: D6T69_07130.

## Adenine ribonucleotide degradation, AMP => Urate (module M00958, partly present)
1) AMP => IMP. Reaction R00181. No gene is listed for this step.
2) IMP => Inosine. IMP + H2O <=> Inosine + Orthophosphate (R01126, EC 3.1.3.5). Catalysed by 5'/3'-nucleotidase: surE.
3) From the substrate of step 1: AMP => Adenosine. AMP + H2O <=> Adenosine + Orthophosphate (R00183, EC 3.1.3.5). Catalysed by 5'/3'-nucleotidase: surE.
4) Adenosine => Inosine. Reaction R01560. No gene is listed for this step.
5) Inosine <=> Hypoxanthine. Inosine + Orthophosphate <=> Hypoxanthine + alpha-D-Ribose 1-phosphate (R01863, EC 2.4.2.1). Catalysed by purine-nucleoside phosphorylase: D6T69_03680; purine-nucleoside phosphorylase: deoD.
6) Hypoxanthine => Xanthine. Hypoxanthine + NAD+ + H2O <=> Xanthine + NADH + H+ (R01768, EC 1.17.1.4). Catalysed by xanthine dehydrogenase small subunit: D6T69_07135; xanthine dehydrogenase large subunit: D6T69_07130.
7) Xanthine => Urate. Reaction R02103 (D6T69_07135, D6T69_07130), as in step 4 of module M00959.

## Further reactions
- D-Ribose 5-phosphate => 5-Phospho-alpha-D-ribose 1-diphosphate. ATP + D-Ribose 5-phosphate <=> AMP + 5-Phospho-alpha-D-ribose 1-diphosphate (R01049, EC 2.7.6.1). Catalysed by ribose-phosphate pyrophosphokinase: D6T69_02315, D6T69_14940.
- Adenine => Hypoxanthine. Adenine + H2O <=> Hypoxanthine + Ammonia (R01244, EC 3.5.4.2). Catalysed by adenine deaminase: ade (D6T69_15385).
- Adenine <=> Deoxyadenosine. Deoxyadenosine + Orthophosphate <=> Adenine + 2-Deoxy-D-ribose 1-phosphate (R02557, EC 2.4.2.1). Catalysed by purine-nucleoside phosphorylase: D6T69_03680; purine-nucleoside phosphorylase: deoD.
- Deoxyadenosine => dAMP. ATP + Deoxyadenosine <=> ADP + dAMP (R02089, EC 2.7.1.76). Catalysed by deoxyadenosine/deoxycytidine kinase: D6T69_15670.
- dAMP <=> dADP. ATP + dAMP <=> ADP + dADP (R01547, EC 2.7.4.3). Catalysed by adenylate kinase: D6T69_05455, D6T69_13290.
- dAMP <=> Deoxyadenosine. dAMP + H2O <=> Deoxyadenosine + Orthophosphate (R02088, EC 3.1.3.5). Catalysed by 5'/3'-nucleotidase: surE.
- Deoxyinosine <=> Hypoxanthine. Deoxyinosine + Orthophosphate <=> Hypoxanthine + 2-Deoxy-D-ribose 1-phosphate (R02748, EC 2.4.2.1). Catalysed by purine-nucleoside phosphorylase: D6T69_03680; purine-nucleoside phosphorylase: deoD.
- Adenosine <=> Adenine. Adenosine + Orthophosphate <=> Adenine + alpha-D-Ribose 1-phosphate (R01561, EC 2.4.2.1). Catalysed by purine-nucleoside phosphorylase: D6T69_03680; purine-nucleoside phosphorylase: deoD.
- Xanthosine 5'-phosphate => Xanthosine. Xanthosine 5'-phosphate + H2O <=> Xanthosine + Orthophosphate (R02719, EC 3.1.3.5). Catalysed by 5'/3'-nucleotidase: surE.
- Xanthosine <=> Xanthine. Xanthosine + Orthophosphate <=> Xanthine + alpha-D-Ribose 1-phosphate (R02297, EC 2.4.2.1). Catalysed by purine-nucleoside phosphorylase: D6T69_03680; purine-nucleoside phosphorylase: deoD.
- ATP => 3',5'-Cyclic AMP. ATP <=> 3',5'-Cyclic AMP + Diphosphate (R00089, EC 4.6.1.1). Catalysed by adenylate cyclase: D6T69_01685.
- dGTP => dGMP. dGTP + H2O <=> dGMP + Diphosphate (R01855, EC 3.6.1.-). Catalysed by XTP/dITP diphosphohydrolase: D6T69_07240.
- dGMP <=> Deoxyguanosine. dGMP + H2O <=> Deoxyguanosine + Orthophosphate (R01968, EC 3.1.3.5). Catalysed by 5'/3'-nucleotidase: surE.
- dGMP <=> dGDP. ATP + dGMP <=> ADP + dGDP (R02090, EC 2.7.4.8). Catalysed by guanylate kinase: D6T69_00940.
- N6-Succino-2-amino-2'-deoxyadenylate => dZMP. N6-Succino-2-amino-2'-deoxyadenylate <=> dZMP + Fumarate (R12851, EC 4.3.2.2). Catalysed by adenylosuccinate lyase: D6T69_10820.
- dZMP => dZDP. dZMP + ATP <=> dZDP + ADP (R12852, EC 2.7.4.8). Catalysed by guanylate kinase: D6T69_00940.
- dZDP => dZTP. dZDP + ATP <=> dZTP + ADP (R12853, EC 2.7.4.6). Catalysed by nucleoside-diphosphate kinase: D6T69_13365.
- Deoxyguanosine <=> Guanine. Deoxyguanosine + Orthophosphate <=> Guanine + 2-Deoxy-D-ribose 1-phosphate (R01969, EC 2.4.2.1). Catalysed by purine-nucleoside phosphorylase: D6T69_03680; purine-nucleoside phosphorylase: deoD.
- dGTP => Deoxyguanosine. dGTP + H2O <=> Deoxyguanosine + Triphosphate (R01856, EC 3.1.5.1). Catalysed by dGTPase: D6T69_02880.
- GTP => Guanosine 3'-diphosphate 5'-triphosphate. ATP + GTP <=> AMP + Guanosine 3'-diphosphate 5'-triphosphate (R00429, EC 2.7.6.5). Catalysed by GTP diphosphokinase / guanosine-3',5'-bis(diphosphate) 3'-diphosphatase: D6T69_10390.
- Guanosine 3'-diphosphate 5'-triphosphate <=> Guanosine 3',5'-bis(diphosphate). Guanosine 3'-diphosphate 5'-triphosphate + H2O <=> Guanosine 3',5'-bis(diphosphate) + Orthophosphate (R03409, EC 3.6.1.11, 3.6.1.40). Catalysed by exopolyphosphatase / guanosine-5'-triphosphate,3'-diphosphate pyrophosphatase: D6T69_06650.
- Guanosine 3',5'-bis(diphosphate) <=> GDP. Guanosine 3',5'-bis(diphosphate) + H2O <=> GDP + Diphosphate (R00336, EC 3.1.7.2). Catalysed by GTP diphosphokinase / guanosine-3',5'-bis(diphosphate) 3'-diphosphatase: D6T69_10390.
- GTP => 3',5'-Cyclic GMP. GTP <=> 3',5'-Cyclic GMP + Diphosphate (R00434, EC 4.6.1.1). Catalysed by adenylate cyclase: D6T69_01685.
- IDP <=> ITP. ATP + IDP <=> ADP + ITP (R00722, EC 2.7.4.6). Catalysed by nucleoside-diphosphate kinase: D6T69_13365.
- ITP => IMP. ITP + H2O <=> IMP + Diphosphate (R00720, EC 3.6.1.66). Catalysed by XTP/dITP diphosphohydrolase: D6T69_07240.
- alpha-D-Ribose 1-phosphate <=> D-Ribose 5-phosphate (R01057, EC 5.4.2.2). Catalysed by phosphoglucomutase: D6T69_09430.
- XTP => Xanthosine 5'-phosphate. XTP + H2O <=> Xanthosine 5'-phosphate + Diphosphate (R02720, EC 3.6.1.66). Catalysed by XTP/dITP diphosphohydrolase: D6T69_07240.
- dIDP <=> dITP. ATP + dIDP <=> ADP + dITP (R03530, EC 2.7.4.6). Catalysed by nucleoside-diphosphate kinase: D6T69_13365.
- dITP => 2'-Deoxyinosine 5'-phosphate. dITP + H2O <=> 2'-Deoxyinosine 5'-phosphate + Diphosphate (R03531, EC 3.6.1.66). Catalysed by XTP/dITP diphosphohydrolase: D6T69_07240.
- 3'-AMP => Adenosine. 3'-AMP + H2O <=> Adenosine + Orthophosphate (R01562, EC 3.1.3.6). Catalysed by 5'/3'-nucleotidase: surE.
- Guanosine 3'-phosphate => Guanosine. Guanosine 3'-phosphate + H2O <=> Guanosine + Orthophosphate (R02148, EC 3.1.3.6). Catalysed by 5'/3'-nucleotidase: surE.
- Sulfate => Adenylyl sulfate. ATP + Sulfate <=> Diphosphate + Adenylyl sulfate (R00529, EC 2.7.7.4). Catalysed by sulfate adenylyltransferase subunit 1: D6T69_08810; sulfate adenylyltransferase subunit 2: cysD (D6T69_08805).

## Modules complete in this genome
- De novo purine biosynthesis, PRPP + glutamine => IMP (M00048)
- Adenine ribonucleotide biosynthesis, IMP => ADP,ATP (M00049)
- Guanine ribonucleotide biosynthesis, IMP => GDP,GTP (M00050)
- Deoxyribonucleotide biosynthesis, ADP/GDP/CDP/UDP => dATP/dGTP/dCTP/dUTP (M00053)
- PRPP biosynthesis, ribose-5P => PRPP (M00005)
- Guanine ribonucleotide degradation, GMP => Urate (M00959)
